Pathway: Porphyrin metabolism - Carnobacterium viridans
KEGG pathway cvd00860
Organism: Carnobacterium viridans (Prokaryotes > Bacteria > Bacilli > Carnobacterium)
Genes are placed on KEGG's reference pathway by orthology. The organism may not use every step.
Only part of this genome's gene assignments is listed here.
Class: Metabolism > Metabolism of cofactors and vitamins

[Reactions]
* L-Glutamyl-tRNA(Glu) => (S)-4-Amino-5-oxopentanoate. L-Glutamyl-tRNA(Glu) + NADPH + H+ <=> (S)-4-Amino-5-oxopentanoate + tRNA(Glu) + NADP+ (R04109, EC 1.2.1.70). Catalysed by glutamyl-tRNA reductase: hemA (LHA31_00475).
* (S)-4-Amino-5-oxopentanoate => 5-Aminolevulinate. 5-Aminolevulinate <=> (S)-4-Amino-5-oxopentanoate (R02272, EC 5.4.3.8). Catalysed by glutamate-1-semialdehyde 2,1-aminomutase: LHA31_12000.
* Protoporphyrinogen IX => Protoporphyrin. Protoporphyrinogen IX + 3 Oxygen <=> Protoporphyrin + 3 Hydrogen peroxide (R03222, EC 1.3.3.4). Catalysed by protoporphyrinogen/coproporphyrinogen III oxidase: hemG (LHA31_03270).
* Coproporphyrinogen III => Coproporphyrin III. Coproporphyrinogen III + 3 Oxygen <=> Coproporphyrin III + 3 Hydrogen peroxide (R04178, EC 1.3.3.15). Catalysed by protoporphyrinogen/coproporphyrinogen III oxidase: hemG.
